Organism: Zoysia japonica ssp. nagirizaki
Source: MapMan bin assignment (PLAZA 5.0)

Component MPC2 (1):
Zjn_sc01032.1.g00010.1.sm.mkhc

MapMan bin: Lipid metabolism > fatty acid biosynthesis > citrate shuttle > MPC pyruvate carrier complex
Identifier: 5.1.1.5
Parent bin: Lipid metabolism > fatty acid biosynthesis > citrate shuttle
Child terms with annotated genes: Lipid metabolism > fatty acid biosynthesis > citrate shuttle > MPC pyruvate carrier complex > component MPC2 (1)
